CTP biosynthesis via de novo pathway in Bradyrhizobium valentinum

Class: Pyrimidine metabolism. Proteins placed by automatic annotation (unreviewed entries).

Sub-pathway: UDP from UMP (UMPK route)
Step 1 of 1: UMP kinase (EC 2.7.4.22). Genes: pyrH (CP49_38450, A0A0R3KYH1)
  UMP + ATP = UDP + ADP [RHEA:24400]

Sub-pathway: CTP from UDP
Step 2 of 2: CTP synthase (glutamine hydrolyzing) (EC 6.3.4.2). Genes: pyrG (CP49_16780, A0A0R3KN41)
  UTP + L-glutamine + ATP + H2O = CTP + L-glutamate + ADP + phosphate + 2 H(+) [RHEA:26426]
  UTP + NH4(+) + ATP = CTP + ADP + phosphate + 2 H(+) [RHEA:16597]
  L-glutamine + H2O = L-glutamate + NH4(+) [RHEA:15889]
